One subsystem of EMBL GEMs Aeromicrobium erythreum AR18, a genome-scale metabolic model of Aeromicrobium erythreum AR18: 3 reactions and 1 gene.
The model file names no subsystems; reactions are grouped by the subsystem or pathway that their identifiers have in BiGG, VMH, KEGG or MetaCyc, so a group may be only a fragment of its pathway.

1. 5 carboxymethyl 2 hydroxymuconate delta isomerase, EC 5.3.3.10
   5-Carboxymethyl-2-hydroxymuconate => 5-Carboxy-2-oxohept-3-enedioate  (cytosol)

2. 5 carboxy 2 oxohept 3 enedioate decarboxylation
   H+ + 5-Carboxy-2-oxohept-3-enedioate => CO2 + 2-Hydroxyhepta-2-4-dienedioate  (cytosol)
   Genes: WP_067858677.1

3. 3 4 dihydroxyphenylacetate 2 3 dioxygenase, EC 1.13.11.15
   O2 + 3-4-Dihydroxyphenylacetate => H+ + 2-Hydroxy-5-carboxymethylmuconate-Semialdehyde  (cytosol)

Subsystem: 4 hydroxyphenylacetate catabolism